Carnitine biosynthesis in Fusarium gaditjirri

Class: Amine and polyamine biosynthesis. Proteins placed by automatic annotation (unreviewed entries).

Other members. Genes: FGADI_2908 (A0A8H4TGX8)
